Ethanolamine degradation in Chelatococcus caeni

Class: Amine and polyamine degradation. Proteins placed by automatic annotation (unreviewed entries).

Member: ethanolamine ammonia-lyase (EC 4.3.1.7). Genes: eutB (GGR16_003343, A0A840C5W1), eutC (GGR16_003344, A0A840C7H8)
  ethanolamine = acetaldehyde + NH4(+) [RHEA:15313]
